5-methoxycarbonylmethyl-2-thiouridine-tRNA biosynthesis in Mucor saturninus

Class: tRNA modification. Proteins placed by automatic annotation (unreviewed entries).

Member: tRNA carboxymethyluridine synthase (EC 2.3.1.311). Genes: INT47_006338 (A0A8H7RIK4)
  uridine(34) in tRNA + acetyl-CoA + S-adenosyl-L-methionine + H2O = 5-(carboxymethyl)uridine(34) in tRNA + 5'-deoxyadenosine + L-methionine + CoA + 2 H(+) [RHEA:61020]
Other members. Genes: INT47_006602 (A0A8H7QM45), NCS2 (INT47_002740, A0A8H7QS86), UBA4 (INT47_006774, A0A8H7R154), INT47_007533 (A0A8H7R4W8), NCS6 (INT47_003983, A0A8H7R8S6), INT47_003492 (A0A8H7RF70), INT47_003542 (A0A8H7UZK2), URM1 (INT47_012420, A0A8H7V3L2), INT47_001599 (A0A8H7V9J1)
